Transport reactions in Ailuropoda melanoleuca (part 6 of 20)
Subsystem of 9646 (GEMsforTrophicLevels), a genome-scale metabolic model of Ailuropoda melanoleuca. It holds 4129 reactions and 602 genes.

reaction | equation | compartment | EC | gene rule | PMID
HMR_5808 | asparagine [cytosol] + homoserine [extracellular] + Na+ [extracellular] → asparagine [extracellular] + homoserine [cytosol] + Na+ [cytosol] | several | - | SLC7A6 | 14770309, 14770310
HMR_5766 | asparagine [extracellular] + isoleucine [cytosol] + Na+ [extracellular] → asparagine [cytosol] + isoleucine [extracellular] + Na+ [cytosol] | several | - | SLC7A6 | 14770309, 14770310
HMR_5823 | asparagine [cytosol] + isoleucine [extracellular] + Na+ [extracellular] → asparagine [extracellular] + isoleucine [cytosol] + Na+ [cytosol] | several | - | SLC7A6 | 14770309, 14770310
HMR_5882 | asparagine [extracellular] + lysine [cytosol] + Na+ [extracellular] → asparagine [cytosol] + lysine [extracellular] + Na+ [cytosol] | several | - | SLC7A6 | 14770309, 14770310
HMR_5918 | asparagine [cytosol] + lysine [extracellular] → asparagine [extracellular] + lysine [cytosol] | several | - | SLC3A1 and SLC7A6 and SLC7A9 | 14770309, 14770310
HMR_5884 | asparagine [extracellular] + Na+ [extracellular] + ornithine [cytosol] → asparagine [cytosol] + Na+ [cytosol] + ornithine [extracellular] | several | - | SLC7A6 | 14770309, 14770310
HMR_5950 | asparagine [cytosol] + ornithine [extracellular] → asparagine [extracellular] + ornithine [cytosol] | several | - | SLC3A1 and SLC7A6 and SLC7A9 | 14770309, 14770310
HMR_5885 | asparagine [extracellular] + histidine [cytosol] + Na+ [extracellular] → asparagine [cytosol] + histidine [extracellular] + Na+ [cytosol] | several | - | SLC7A6 | 14770309, 14770310
HMR_5966 | asparagine [cytosol] + histidine [extracellular] → asparagine [extracellular] + histidine [cytosol] | several | - | SLC3A1 and SLC7A6 and SLC7A9 | 14770309, 14770310
HMR_5886 | asparagine [extracellular] + citrulline [cytosol] + Na+ [extracellular] → asparagine [cytosol] + citrulline [extracellular] + Na+ [cytosol] | several | - | SLC7A6 | 14770309, 14770310
HMR_5982 | asparagine [cytosol] + citrulline [extracellular] → asparagine [extracellular] + citrulline [cytosol] | several | - | SLC3A1 and SLC7A6 and SLC7A9 | 14770309, 14770310
HMR_6382 | asparagine [extracellular] + H+ [cytosol] + Na+ [extracellular] → asparagine [cytosol] + H+ [extracellular] + Na+ [cytosol] | several | - | SLC38A1 or SLC38A2 or SLC38A4 or SLC38A5 | 12845534
HMR_5096 | asparagine [cytosol] → asparagine [mitochondria] | several | - | - | 11452978
ASNB0AT3tc: Asparagine Transport by B0At3 | asparagine [extracellular] + chloride [extracellular] + Na+ [extracellular] → asparagine [cytosol] + chloride [cytosol] + Na+ [cytosol] | several | - | SLC6A18 and ENSAMEG00000030273 | -
HMR_4849 | citrulline [cytosol] ⇌ citrulline [extracellular] | several | - | SLC7A2 | 14770310, 11004451, 15465786, 16082501, 17466261, 7718542, 10049700, 10072483, 10391915, 10574970, 11311135, 11389679, 11557028, 11564694, 11742812, 11827462, 12117417, 12824232, 14574404, 7690540, 9751058, 9759917, 12883891, 16288981, 1904693, 4424190, 6432599, 9868191
HMR_4995 | citrulline [extracellular] + H+ [extracellular] + ornithine [cytosol] → citrulline [cytosol] + H+ [cytosol] + ornithine [extracellular] | several | - | - | 14770309, 14770310
HMR_5581 | citrulline [cytosol] + lysine [extracellular] ⇌ citrulline [extracellular] + lysine [cytosol] | several | - | SLC7A6 or SLC7A5 | 14770309, 14770310
HMR_5586 | citrulline [cytosol] + histidine [extracellular] ⇌ citrulline [extracellular] + histidine [cytosol] | several | - | SLC7A6 or SLC7A5 | 14770309, 14770310
HMR_5971 | citrulline [extracellular] + glycine [cytosol] → citrulline [cytosol] + glycine [extracellular] | several | - | SLC3A1 and SLC7A6 and SLC7A9 | 14770309, 14770310
HMR_5831 | citrulline [cytosol] + glycine [extracellular] + Na+ [extracellular] → citrulline [extracellular] + glycine [cytosol] + Na+ [cytosol] | several | - | SLC7A6 | 14770309, 14770310
HMR_5973 | citrulline [extracellular] + glutamine [cytosol] → citrulline [cytosol] + glutamine [extracellular] | several | - | SLC3A1 and SLC7A6 and SLC7A9 | 14770309, 14770310
HMR_5841 | citrulline [cytosol] + glutamine [extracellular] + Na+ [extracellular] → citrulline [extracellular] + glutamine [cytosol] + Na+ [cytosol] | several | - | SLC7A6 | 14770309, 14770310
HMR_5974 | citrulline [extracellular] + serine [cytosol] → citrulline [cytosol] + serine [extracellular] | several | - | SLC3A1 and SLC7A6 and SLC7A9 | 14770309, 14770310
HMR_5846 | citrulline [cytosol] + Na+ [extracellular] + serine [extracellular] → citrulline [extracellular] + Na+ [cytosol] + serine [cytosol] | several | - | SLC7A6 | 14770309, 14770310
HMR_5975 | citrulline [extracellular] + methionine [cytosol] → citrulline [cytosol] + methionine [extracellular] | several | - | SLC3A1 and SLC7A6 and SLC7A9 | 14770309, 14770310
HMR_5851 | citrulline [cytosol] + methionine [extracellular] + Na+ [extracellular] → citrulline [extracellular] + methionine [cytosol] + Na+ [cytosol] | several | - | SLC7A6 | 14770309, 14770310
HMR_5976 | citrulline [extracellular] + tryptophan [cytosol] → citrulline [cytosol] + tryptophan [extracellular] | several | - | SLC3A1 and SLC7A6 and SLC7A9 | 14770309, 14770310
HMR_5856 | citrulline [cytosol] + Na+ [extracellular] + tryptophan [extracellular] → citrulline [extracellular] + Na+ [cytosol] + tryptophan [cytosol] | several | - | SLC7A6 | 14770309, 14770310
HMR_5977 | citrulline [extracellular] + phenylalanine [cytosol] → citrulline [cytosol] + phenylalanine [extracellular] | several | - | SLC3A1 and SLC7A6 and SLC7A9 | 14770309, 14770310
HMR_5861 | citrulline [cytosol] + Na+ [extracellular] + phenylalanine [extracellular] → citrulline [extracellular] + Na+ [cytosol] + phenylalanine [cytosol] | several | - | SLC7A6 | 14770309, 14770310
HMR_5978 | citrulline [extracellular] + tyrosine [cytosol] → citrulline [cytosol] + tyrosine [extracellular] | several | - | SLC3A1 and SLC7A6 and SLC7A9 | 14770309, 14770310
HMR_5866 | citrulline [cytosol] + Na+ [extracellular] + tyrosine [extracellular] → citrulline [extracellular] + Na+ [cytosol] + tyrosine [cytosol] | several | - | SLC7A6 | 14770309, 14770310
HMR_5979 | citrulline [extracellular] + cysteine [cytosol] → citrulline [cytosol] + cysteine [extracellular] | several | - | SLC3A1 and SLC7A6 and SLC7A9 | 14770309, 14770310
HMR_5871 | citrulline [cytosol] + cysteine [extracellular] + Na+ [extracellular] → citrulline [extracellular] + cysteine [cytosol] + Na+ [cytosol] | several | - | SLC7A6 | 14770309, 14770310
HMR_5980 | citrulline [extracellular] + leucine [cytosol] → citrulline [cytosol] + leucine [extracellular] | several | - | SLC3A1 and SLC7A6 and SLC7A9 | 14770309, 14770310
HMR_5876 | citrulline [cytosol] + leucine [extracellular] + Na+ [extracellular] → citrulline [extracellular] + leucine [cytosol] + Na+ [cytosol] | several | - | SLC7A6 | 14770309, 14770310
HMR_5981 | citrulline [extracellular] + proline [cytosol] → citrulline [cytosol] + proline [extracellular] | several | - | SLC3A1 and SLC7A6 and SLC7A9 | 14770309, 14770310
HMR_5881 | citrulline [cytosol] + Na+ [extracellular] + proline [extracellular] → citrulline [extracellular] + Na+ [cytosol] + proline [cytosol] | several | - | SLC7A6 | 14770309, 14770310
HMR_5983 | citrulline [extracellular] + valine [cytosol] → citrulline [cytosol] + valine [extracellular] | several | - | SLC3A1 and SLC7A6 and SLC7A9 | 14770309, 14770310
HMR_5891 | citrulline [cytosol] + Na+ [extracellular] + valine [extracellular] → citrulline [extracellular] + Na+ [cytosol] + valine [cytosol] | several | - | SLC7A6 | 14770309, 14770310
HMR_5984 | citrulline [extracellular] + threonine [cytosol] → citrulline [cytosol] + threonine [extracellular] | several | - | SLC3A1 and SLC7A6 and SLC7A9 | 14770309, 14770310
HMR_5896 | citrulline [cytosol] + Na+ [extracellular] + threonine [extracellular] → citrulline [extracellular] + Na+ [cytosol] + threonine [cytosol] | several | - | SLC7A6 | 14770309, 14770310
HMR_5985 | citrulline [extracellular] + homoserine [cytosol] → citrulline [cytosol] + homoserine [extracellular] | several | - | SLC3A1 and SLC7A6 and SLC7A9 | 14770309, 14770310
HMR_5901 | citrulline [cytosol] + homoserine [extracellular] + Na+ [extracellular] → citrulline [extracellular] + homoserine [cytosol] + Na+ [cytosol] | several | - | SLC7A6 | 14770309, 14770310
HMR_5986 | citrulline [extracellular] + isoleucine [cytosol] → citrulline [cytosol] + isoleucine [extracellular] | several | - | SLC3A1 and SLC7A6 and SLC7A9 | 14770309, 14770310
HMR_5906 | citrulline [cytosol] + isoleucine [extracellular] + Na+ [extracellular] → citrulline [extracellular] + isoleucine [cytosol] + Na+ [cytosol] | several | - | SLC7A6 | 14770309, 14770310
r0946: Amino Acid-Polyamine-Organocation (Apc) Tcdb:2.A.3.8.15 | citrulline [cytosol] + ornithine [extracellular] ⇌ citrulline [extracellular] + ornithine [cytosol] | several | - | SLC7A9 | 14770309, 14770310
HMR_5579 | lysine [cytosol] + ornithine [extracellular] ⇌ lysine [extracellular] + ornithine [cytosol] | several | - | SLC7A6 or SLC7A5 | 14770309, 14770310
HMR_5071 | lysine [extracellular] → lysine [cytosol] | several | - | SLC38A4 or SLC7A1 or SLC7A3 or SLC7A2 or LOC100469981 or LOC117796743 or LOC105235130 or LOC117796814 or ENSAMEG00000026078 or ENSAMEG00000026976 or LOC100473749 or ENSAMEG00000029068 or LOC117799458 or LOC100476441 | 17466261, 7718542, 10049700, 10072483, 10391915, 10574970, 11004451, 11311135, 11389679, 11557028, 11564694, 11742812, 11827462, 12117417, 12824232, 14574404, 14770310, 7690540, 9751058, 9759917, 12883891, 16288981, 1904693, 4424190, 6432599, 9868191, 15465786, 16082501
HMR_5580 | histidine [cytosol] + lysine [extracellular] ⇌ histidine [extracellular] + lysine [cytosol] | several | - | SLC7A6 or SLC7A5 | 14770309, 14770310
HMR_5070 | histidine [cytosol] ⇌ histidine [extracellular] | several | - | (SLC3A2 and SLC7A8) or SLC7A7 or SLC43A2 or SLC36A1 or SLC7A1 or SLC7A3 or SLC7A2 or SLC43A1 or SLC7A5 or LOC100469981 or LOC117796743 or LOC105235130 or LOC117796814 or ENSAMEG00000026078 or ENSAMEG00000026976 or LOC100473749 or ENSAMEG00000029068 or LOC117799458 or LOC100476441 | 14770310, 11004451, 15465786, 16082501, 17466261, 7718542, 10049700, 10072483, 10391915, 10574970, 11311135, 11389679, 11557028, 11564694, 11742812, 11827462, 12117417, 12824232, 14574404, 7690540, 9751058, 9759917, 12883891, 16288981, 1904693, 4424190, 6432599, 9868191
HMR_5333 | histidine [extracellular] + Na+ [extracellular] → histidine [cytosol] + Na+ [cytosol] | several | - | SLC38A2 or SLC38A4 | 10823827, 12845534
HMR_5585 | histidine [cytosol] + ornithine [extracellular] ⇌ histidine [extracellular] + ornithine [cytosol] | several | - | SLC7A6 or SLC7A5 | 14770309, 14770310
HMR_5335 | H+ [cytosol] + histidine [extracellular] + 2 Na+ [extracellular] → H+ [extracellular] + histidine [cytosol] + 2 Na+ [cytosol] | several | - | SLC38A3 | -
HMR_5830 | glycine [extracellular] + histidine [cytosol] + Na+ [extracellular] → glycine [cytosol] + histidine [extracellular] + Na+ [cytosol] | several | - | SLC7A6 | 14770309, 14770310
HMR_5460 | glycine [cytosol] + serine [extracellular] ⇌ glycine [extracellular] + serine [cytosol] | several | - | SLC3A2 or SLC7A10 or SLC7A5 | 14770309, 14770310
HMR_5320 | glycine [extracellular] + Na+ [extracellular] → glycine [cytosol] + Na+ [cytosol] | several | - | SLC38A1 or SLC38A2 or SLC38A4 or SLC6A19 | 12845534, 10823827, 11452978, 15632147
HMR_5461 | glycine [cytosol] + methionine [extracellular] ⇌ glycine [extracellular] + methionine [cytosol] | several | - | SLC7A5 | 14770309, 14770310
HMR_5462 | glycine [cytosol] + tryptophan [extracellular] ⇌ glycine [extracellular] + tryptophan [cytosol] | several | - | SLC7A5 | 14770309, 14770310
HMR_5463 | glycine [cytosol] + phenylalanine [extracellular] ⇌ glycine [extracellular] + phenylalanine [cytosol] | several | - | SLC7A5 | 14770309, 14770310
HMR_5464 | glycine [cytosol] + tyrosine [extracellular] ⇌ glycine [extracellular] + tyrosine [cytosol] | several | - | SLC7A5 | 14770309, 14770310
HMR_5467 | glycine [cytosol] + proline [extracellular] ⇌ glycine [extracellular] + proline [cytosol] | several | - | SLC7A5 | 14770309, 14770310
HMR_5469 | glycine [cytosol] + valine [extracellular] ⇌ glycine [extracellular] + valine [cytosol] | several | - | SLC7A5 | 14770309, 14770310
HMR_5470 | glycine [cytosol] + threonine [extracellular] ⇌ glycine [extracellular] + threonine [cytosol] | several | - | SLC3A2 or SLC7A10 or SLC7A5 | 14770309, 14770310
HMR_5471 | glycine [cytosol] + homoserine [extracellular] ⇌ glycine [extracellular] + homoserine [cytosol] | several | - | SLC7A5 | 14770309, 14770310
HMR_5472 | glycine [cytosol] + isoleucine [extracellular] ⇌ glycine [extracellular] + isoleucine [cytosol] | several | - | SLC7A5 | 14770309, 14770310
HMR_5588 | glutamine [cytosol] + glycine [extracellular] + Na+ [extracellular] → glutamine [extracellular] + glycine [cytosol] + Na+ [cytosol] | several | - | SLC7A6 or SLC7A5 | 14770309, 14770310
HMR_5493 | glutamine [cytosol] + leucine [extracellular] ⇌ glutamine [extracellular] + leucine [cytosol] | several | - | SLC7A5 | 14770309, 14770310
HMR_5494 | glutamine [cytosol] + proline [extracellular] ⇌ glutamine [extracellular] + proline [cytosol] | several | - | SLC7A5 | 14770309, 14770310
HMR_5496 | glutamine [cytosol] + valine [extracellular] ⇌ glutamine [extracellular] + valine [cytosol] | several | - | SLC7A5 | 14770309, 14770310
HMR_5497 | glutamine [cytosol] + threonine [extracellular] ⇌ glutamine [extracellular] + threonine [cytosol] | several | - | SLC3A2 or SLC7A10 or SLC7A5 | 14770309, 14770310
HMR_5498 | glutamine [cytosol] + homoserine [extracellular] ⇌ glutamine [extracellular] + homoserine [cytosol] | several | - | SLC7A5 | 14770309, 14770310
HMR_5499 | glutamine [cytosol] + isoleucine [extracellular] ⇌ glutamine [extracellular] + isoleucine [cytosol] | several | - | SLC7A5 | 14770309, 14770310
HMR_5617 | glutamine [extracellular] + glycine [cytosol] + Na+ [extracellular] → glutamine [cytosol] + glycine [extracellular] + Na+ [cytosol] | several | - | SLC7A6 or SLC7A5 | 14770309, 14770310
HMR_5634 | glutamine [cytosol] + Na+ [extracellular] + serine [extracellular] → glutamine [extracellular] + Na+ [cytosol] + serine [cytosol] | several | - | SLC7A6 or SLC1A5 | 14770309, 14770310
HMR_5619 | glutamine [extracellular] + Na+ [extracellular] + serine [cytosol] → glutamine [cytosol] + Na+ [cytosol] + serine [extracellular] | several | - | SLC7A6 or SLC1A5 | 14770309, 14770310
HMR_5649 | glutamine [cytosol] + methionine [extracellular] + Na+ [extracellular] → glutamine [extracellular] + methionine [cytosol] + Na+ [cytosol] | several | - | SLC7A6 or SLC7A5 | 14770309, 14770310
HMR_5620 | glutamine [extracellular] + methionine [cytosol] + Na+ [extracellular] → glutamine [cytosol] + methionine [extracellular] + Na+ [cytosol] | several | - | SLC7A6 or SLC7A5 | 14770309, 14770310
HMR_5664 | glutamine [cytosol] + Na+ [extracellular] + tryptophan [extracellular] → glutamine [extracellular] + Na+ [cytosol] + tryptophan [cytosol] | several | - | SLC7A6 or SLC7A5 | 14770309, 14770310
HMR_5621 | glutamine [extracellular] + Na+ [extracellular] + tryptophan [cytosol] → glutamine [cytosol] + Na+ [cytosol] + tryptophan [extracellular] | several | - | SLC7A6 or SLC7A5 | 14770309, 14770310
HMR_5679 | glutamine [cytosol] + Na+ [extracellular] + phenylalanine [extracellular] → glutamine [extracellular] + Na+ [cytosol] + phenylalanine [cytosol] | several | - | SLC7A6 | 14770309, 14770310
HMR_5622 | glutamine [extracellular] + Na+ [extracellular] + phenylalanine [cytosol] → glutamine [cytosol] + Na+ [cytosol] + phenylalanine [extracellular] | several | - | SLC7A6 or SLC7A5 | 14770309, 14770310
HMR_5694 | glutamine [cytosol] + Na+ [extracellular] + tyrosine [extracellular] → glutamine [extracellular] + Na+ [cytosol] + tyrosine [cytosol] | several | - | SLC7A6 | 14770309, 14770310
HMR_5623 | glutamine [extracellular] + Na+ [extracellular] + tyrosine [cytosol] → glutamine [cytosol] + Na+ [cytosol] + tyrosine [extracellular] | several | - | SLC7A6 or SLC7A5 | 14770309, 14770310
HMR_5709 | cysteine [extracellular] + glutamine [cytosol] + Na+ [extracellular] → cysteine [cytosol] + glutamine [extracellular] + Na+ [cytosol] | several | - | SLC1A4 or SLC7A6 or SLC1A5 | 14770309, 14770310
HMR_5553 | cysteine [cytosol] + valine [extracellular] ⇌ cysteine [extracellular] + valine [cytosol] | several | - | SLC7A5 | 14770309, 14770310
HMR_5554 | cysteine [cytosol] + threonine [extracellular] ⇌ cysteine [extracellular] + threonine [cytosol] | several | - | SLC7A5 | 14770309, 14770310
HMR_5555 | cysteine [cytosol] + homoserine [extracellular] ⇌ cysteine [extracellular] + homoserine [cytosol] | several | - | SLC7A5 | 14770309, 14770310
HMR_5556 | cysteine [cytosol] + isoleucine [extracellular] ⇌ cysteine [extracellular] + isoleucine [cytosol] | several | - | SLC7A5 | 14770309, 14770310
HMR_5707 | cysteine [extracellular] + glycine [cytosol] + Na+ [extracellular] → cysteine [cytosol] + glycine [extracellular] + Na+ [cytosol] | several | - | SLC7A6 | 14770309, 14770310
HMR_5594 | cysteine [cytosol] + glycine [extracellular] + Na+ [extracellular] → cysteine [extracellular] + glycine [cytosol] + Na+ [cytosol] | several | - | SLC7A6 or SLC7A5 | 14770309, 14770310
HMR_5710 | cysteine [extracellular] + Na+ [extracellular] + serine [cytosol] → cysteine [cytosol] + Na+ [cytosol] + serine [extracellular] | several | - | SLC1A4 or SLC7A6 or SLC1A5 | 14770309, 14770310
HMR_5624 | cysteine [cytosol] + glutamine [extracellular] + Na+ [extracellular] → cysteine [extracellular] + glutamine [cytosol] + Na+ [cytosol] | several | - | SLC7A6 or SLC1A5 | 14770309, 14770310
HMR_5711 | cysteine [extracellular] + methionine [cytosol] + Na+ [extracellular] → cysteine [cytosol] + methionine [extracellular] + Na+ [cytosol] | several | - | SLC7A6 | 14770309, 14770310
HMR_5639 | cysteine [cytosol] + Na+ [extracellular] + serine [extracellular] → cysteine [extracellular] + Na+ [cytosol] + serine [cytosol] | several | - | SLC1A4 or SLC7A6 or SLC1A5 | 14770309, 14770310
HMR_5712 | cysteine [extracellular] + Na+ [extracellular] + tryptophan [cytosol] → cysteine [cytosol] + Na+ [cytosol] + tryptophan [extracellular] | several | - | SLC7A6 | 14770309, 14770310
HMR_5654 | cysteine [cytosol] + methionine [extracellular] + Na+ [extracellular] → cysteine [extracellular] + methionine [cytosol] + Na+ [cytosol] | several | - | SLC7A6 or SLC7A5 | 14770309, 14770310
HMR_5713 | cysteine [extracellular] + Na+ [extracellular] + phenylalanine [cytosol] → cysteine [cytosol] + Na+ [cytosol] + phenylalanine [extracellular] | several | - | SLC7A6 | 14770309, 14770310
HMR_5669 | cysteine [cytosol] + Na+ [extracellular] + tryptophan [extracellular] → cysteine [extracellular] + Na+ [cytosol] + tryptophan [cytosol] | several | - | SLC7A6 or SLC7A5 | 14770309, 14770310
HMR_5714 | cysteine [extracellular] + Na+ [extracellular] + tyrosine [cytosol] → cysteine [cytosol] + Na+ [cytosol] + tyrosine [extracellular] | several | - | SLC7A6 | 14770309, 14770310
HMR_5684 | cysteine [cytosol] + Na+ [extracellular] + phenylalanine [extracellular] → cysteine [extracellular] + Na+ [cytosol] + phenylalanine [cytosol] | several | - | SLC7A6 | 14770309, 14770310
HMR_5715 | cysteine [extracellular] + leucine [cytosol] + Na+ [extracellular] → cysteine [cytosol] + leucine [extracellular] + Na+ [cytosol] | several | - | SLC7A6 | 14770309, 14770310
HMR_5699 | cysteine [cytosol] + Na+ [extracellular] + tyrosine [extracellular] → cysteine [extracellular] + Na+ [cytosol] + tyrosine [cytosol] | several | - | SLC7A6 | 14770309, 14770310
HMR_5716 | cysteine [extracellular] + Na+ [extracellular] + proline [cytosol] → cysteine [cytosol] + Na+ [cytosol] + proline [extracellular] | several | - | SLC7A6 | 14770309, 14770310
HMR_5730 | cysteine [cytosol] + leucine [extracellular] + Na+ [extracellular] → cysteine [extracellular] + leucine [cytosol] + Na+ [cytosol] | several | - | SLC7A6 | 14770309, 14770310
HMR_5718 | cysteine [extracellular] + Na+ [extracellular] + valine [cytosol] → cysteine [cytosol] + Na+ [cytosol] + valine [extracellular] | several | - | SLC7A6 | 14770309, 14770310
HMR_5745 | cysteine [cytosol] + Na+ [extracellular] + proline [extracellular] → cysteine [extracellular] + Na+ [cytosol] + proline [cytosol] | several | - | SLC7A6 | 14770309, 14770310
HMR_5719 | cysteine [extracellular] + Na+ [extracellular] + threonine [cytosol] → cysteine [cytosol] + Na+ [cytosol] + threonine [extracellular] | several | - | SLC1A4 or SLC7A6 or SLC1A5 or SLC7A11 | 14770309, 14770310
HMR_5775 | cysteine [cytosol] + Na+ [extracellular] + valine [extracellular] → cysteine [extracellular] + Na+ [cytosol] + valine [cytosol] | several | - | SLC7A6 | 14770309, 14770310
HMR_5720 | cysteine [extracellular] + homoserine [cytosol] + Na+ [extracellular] → cysteine [cytosol] + homoserine [extracellular] + Na+ [cytosol] | several | - | SLC7A6 | 14770309, 14770310
HMR_5790 | cysteine [cytosol] + Na+ [extracellular] + threonine [extracellular] → cysteine [extracellular] + Na+ [cytosol] + threonine [cytosol] | several | - | SLC1A4 or SLC7A6 or SLC1A5 | 14770309, 14770310
HMR_5721 | cysteine [extracellular] + isoleucine [cytosol] + Na+ [extracellular] → cysteine [cytosol] + isoleucine [extracellular] + Na+ [cytosol] | several | - | SLC7A6 | 14770309, 14770310
HMR_5805 | cysteine [cytosol] + homoserine [extracellular] + Na+ [extracellular] → cysteine [extracellular] + homoserine [cytosol] + Na+ [cytosol] | several | - | SLC7A6 | 14770309, 14770310
HMR_5867 | cysteine [extracellular] + lysine [cytosol] + Na+ [extracellular] → cysteine [cytosol] + lysine [extracellular] + Na+ [cytosol] | several | - | SLC7A6 | 14770309, 14770310
HMR_5820 | cysteine [cytosol] + isoleucine [extracellular] + Na+ [extracellular] → cysteine [extracellular] + isoleucine [cytosol] + Na+ [cytosol] | several | - | SLC7A6 | 14770309, 14770310
HMR_5869 | cysteine [extracellular] + Na+ [extracellular] + ornithine [cytosol] → cysteine [cytosol] + Na+ [cytosol] + ornithine [extracellular] | several | - | SLC7A6 | 14770309, 14770310
HMR_5915 | cysteine [cytosol] + lysine [extracellular] → cysteine [extracellular] + lysine [cytosol] | several | - | SLC3A1 and SLC7A6 and SLC7A9 | 14770309, 14770310
HMR_5870 | cysteine [extracellular] + histidine [cytosol] + Na+ [extracellular] → cysteine [cytosol] + histidine [extracellular] + Na+ [cytosol] | several | - | SLC7A6 | 14770309, 14770310
HMR_5947 | cysteine [cytosol] + ornithine [extracellular] → cysteine [extracellular] + ornithine [cytosol] | several | - | SLC3A1 and SLC7A6 and SLC7A9 | 14770309, 14770310
HMR_6377 | cysteine [extracellular] + Na+ [extracellular] → cysteine [cytosol] + Na+ [cytosol] | several | - | SLC1A4 or SLC38A4 or SLC1A5 or SLC6A15 or SLC6A19 | 12845534, 10823827, 11452978, 15632147
HMR_5963 | cysteine [cytosol] + histidine [extracellular] → cysteine [extracellular] + histidine [cytosol] | several | - | SLC3A1 and SLC7A6 and SLC7A9 | 14770309, 14770310
HMR_9599 | chloride [extracellular] + cysteine [extracellular] + 2 Na+ [extracellular] → chloride [cytosol] + cysteine [cytosol] + 2 Na+ [cytosol] | several | - | SLC6A9 | -
HMR_5121 | cysteine [cytosol] → cysteine [mitochondria] | several | - | - | 911815, 12930836, 16288981
CYSSNAT5tc: Transport of L-Cysteine with Symport of Sodium And Antiport of Proton by Snat5 Transporter | cysteine [extracellular] + H+ [cytosol] + Na+ [extracellular] ⇌ cysteine [cytosol] + H+ [extracellular] + Na+ [cytosol] | several | - | SLC38A5 | 12845534, 18195088
CYSB0AT3tc: Cysteine Transport by B0At3 | chloride [extracellular] + cysteine [extracellular] + Na+ [extracellular] → chloride [cytosol] + cysteine [cytosol] + Na+ [cytosol] | several | - | SLC6A18 and ENSAMEG00000030273 | -
HMR_5840 | glutamine [extracellular] + histidine [cytosol] + Na+ [extracellular] → glutamine [cytosol] + histidine [extracellular] + Na+ [cytosol] | several | - | SLC7A6 | 14770309, 14770310
HMR_5724 | glutamine [cytosol] + leucine [extracellular] + Na+ [extracellular] → glutamine [extracellular] + leucine [cytosol] + Na+ [cytosol] | several | - | SLC7A6 | 14770309, 14770310
HMR_5625 | glutamine [extracellular] + leucine [cytosol] + Na+ [extracellular] → glutamine [cytosol] + leucine [extracellular] + Na+ [cytosol] | several | - | SLC7A6 or SLC7A5 | 14770309, 14770310
HMR_5739 | glutamine [cytosol] + Na+ [extracellular] + proline [extracellular] → glutamine [extracellular] + Na+ [cytosol] + proline [cytosol] | several | - | SLC7A6 | 14770309, 14770310
HMR_5626 | glutamine [extracellular] + Na+ [extracellular] + proline [cytosol] → glutamine [cytosol] + Na+ [cytosol] + proline [extracellular] | several | - | SLC7A6 or SLC7A5 | 14770309, 14770310
HMR_5769 | glutamine [cytosol] + Na+ [extracellular] + valine [extracellular] → glutamine [extracellular] + Na+ [cytosol] + valine [cytosol] | several | - | SLC7A6 | 14770309, 14770310
HMR_5628 | glutamine [extracellular] + Na+ [extracellular] + valine [cytosol] → glutamine [cytosol] + Na+ [cytosol] + valine [extracellular] | several | - | SLC7A6 or SLC7A5 | 14770309, 14770310
HMR_5784 | glutamine [cytosol] + Na+ [extracellular] + threonine [extracellular] → glutamine [extracellular] + Na+ [cytosol] + threonine [cytosol] | several | - | SLC7A6 or SLC1A5 | 14770309, 14770310
HMR_5629 | glutamine [extracellular] + Na+ [extracellular] + threonine [cytosol] → glutamine [cytosol] + Na+ [cytosol] + threonine [extracellular] | several | - | SLC7A6 or SLC1A5 | 14770309, 14770310
HMR_5799 | glutamine [cytosol] + homoserine [extracellular] + Na+ [extracellular] → glutamine [extracellular] + homoserine [cytosol] + Na+ [cytosol] | several | - | SLC7A6 | 14770309, 14770310
HMR_5630 | glutamine [extracellular] + homoserine [cytosol] + Na+ [extracellular] → glutamine [cytosol] + homoserine [extracellular] + Na+ [cytosol] | several | - | SLC7A6 or SLC7A5 | 14770309, 14770310
HMR_5814 | glutamine [cytosol] + isoleucine [extracellular] + Na+ [extracellular] → glutamine [extracellular] + isoleucine [cytosol] + Na+ [cytosol] | several | - | SLC7A6 | 14770309, 14770310
HMR_5631 | glutamine [extracellular] + isoleucine [cytosol] + Na+ [extracellular] → glutamine [cytosol] + isoleucine [extracellular] + Na+ [cytosol] | several | - | SLC7A6 or SLC7A5 | 14770309, 14770310
HMR_5909 | glutamine [cytosol] + lysine [extracellular] → glutamine [extracellular] + lysine [cytosol] | several | - | SLC3A1 and SLC7A6 and SLC7A9 | 14770309, 14770310
HMR_5837 | glutamine [extracellular] + lysine [cytosol] + Na+ [extracellular] → glutamine [cytosol] + lysine [extracellular] + Na+ [cytosol] | several | - | SLC7A6 | 14770309, 14770310
HMR_5941 | glutamine [cytosol] + ornithine [extracellular] → glutamine [extracellular] + ornithine [cytosol] | several | - | SLC3A1 and SLC7A6 and SLC7A9 | 14770309, 14770310
HMR_5839 | glutamine [extracellular] + Na+ [extracellular] + ornithine [cytosol] → glutamine [cytosol] + Na+ [cytosol] + ornithine [extracellular] | several | - | SLC7A6 | 14770309, 14770310
HMR_5957 | glutamine [cytosol] + histidine [extracellular] → glutamine [extracellular] + histidine [cytosol] | several | - | SLC3A1 and SLC7A6 and SLC7A9 | 14770309, 14770310
HMR_6380 | glutamine [extracellular] + H+ [cytosol] + Na+ [extracellular] → glutamine [cytosol] + H+ [extracellular] + Na+ [cytosol] | several | - | SLC38A1 or SLC38A2 or SLC38A4 or SLC38A5 | 12845534
HMR_7643 | D-alanine [cytosol] + glutamine [extracellular] ⇌ D-alanine [extracellular] + glutamine [cytosol] | several | - | SLC3A2 and SLC7A10 | -
HMR_7644 | D-alanine [cytosol] + glycine [extracellular] ⇌ D-alanine [extracellular] + glycine [cytosol] | several | - | SLC3A2 and SLC7A10 | -
HMR_7645 | D-alanine [extracellular] + H+ [extracellular] → D-alanine [cytosol] + H+ [cytosol] | several | - | SLC36A1 | -
HMR_7646 | D-alanine [cytosol] → D-alanine [peroxisome] | several | - | SLC36A1 | -
HMR_8688 | D-alanine [cytosol] + H+ [cytosol] ⇌ D-alanine [lysosome] + H+ [lysosome] | several | - | SLC36A1 | -
HMR_9190 | D-alanine [extracellular] → D-alanine [cytosol] | several | - | SLC3A2 and SLC7A10 | -
HMR_5632 | glycine [cytosol] + Na+ [extracellular] + serine [extracellular] → glycine [extracellular] + Na+ [cytosol] + serine [cytosol] | several | - | SLC7A6 or SLC7A5 | 14770309, 14770310
HMR_5589 | glycine [extracellular] + Na+ [extracellular] + serine [cytosol] → glycine [cytosol] + Na+ [cytosol] + serine [extracellular] | several | - | SLC7A6 or SLC7A5 | 14770309, 14770310
HMR_5647 | glycine [cytosol] + methionine [extracellular] + Na+ [extracellular] → glycine [extracellular] + methionine [cytosol] + Na+ [cytosol] | several | - | SLC7A6 or SLC7A5 | 14770309, 14770310
HMR_5590 | glycine [extracellular] + methionine [cytosol] + Na+ [extracellular] → glycine [cytosol] + methionine [extracellular] + Na+ [cytosol] | several | - | SLC7A6 or SLC7A5 | 14770309, 14770310
HMR_5662 | glycine [cytosol] + Na+ [extracellular] + tryptophan [extracellular] → glycine [extracellular] + Na+ [cytosol] + tryptophan [cytosol] | several | - | SLC7A6 or SLC7A5 | 14770309, 14770310
HMR_5591 | glycine [extracellular] + Na+ [extracellular] + tryptophan [cytosol] → glycine [cytosol] + Na+ [cytosol] + tryptophan [extracellular] | several | - | SLC7A6 or SLC7A5 | 14770309, 14770310
HMR_5677 | glycine [cytosol] + Na+ [extracellular] + phenylalanine [extracellular] → glycine [extracellular] + Na+ [cytosol] + phenylalanine [cytosol] | several | - | SLC7A6 | 14770309, 14770310
HMR_5592 | glycine [extracellular] + Na+ [extracellular] + phenylalanine [cytosol] → glycine [cytosol] + Na+ [cytosol] + phenylalanine [extracellular] | several | - | SLC7A6 or SLC7A5 | 14770309, 14770310
HMR_5692 | glycine [cytosol] + Na+ [extracellular] + tyrosine [extracellular] → glycine [extracellular] + Na+ [cytosol] + tyrosine [cytosol] | several | - | SLC7A6 | 14770309, 14770310
HMR_5593 | glycine [extracellular] + Na+ [extracellular] + tyrosine [cytosol] → glycine [cytosol] + Na+ [cytosol] + tyrosine [extracellular] | several | - | SLC7A6 or SLC7A5 | 14770309, 14770310
HMR_5722 | glycine [cytosol] + leucine [extracellular] + Na+ [extracellular] → glycine [extracellular] + leucine [cytosol] + Na+ [cytosol] | several | - | SLC7A6 | 14770309, 14770310
HMR_5595 | glycine [extracellular] + leucine [cytosol] + Na+ [extracellular] → glycine [cytosol] + leucine [extracellular] + Na+ [cytosol] | several | - | SLC7A6 or SLC7A5 | 14770309, 14770310
HMR_5737 | glycine [cytosol] + Na+ [extracellular] + proline [extracellular] → glycine [extracellular] + Na+ [cytosol] + proline [cytosol] | several | - | SLC7A6 | 14770309, 14770310
HMR_5596 | glycine [extracellular] + Na+ [extracellular] + proline [cytosol] → glycine [cytosol] + Na+ [cytosol] + proline [extracellular] | several | - | SLC7A6 or SLC7A5 | 14770309, 14770310
HMR_5767 | glycine [cytosol] + Na+ [extracellular] + valine [extracellular] → glycine [extracellular] + Na+ [cytosol] + valine [cytosol] | several | - | SLC7A6 | 14770309, 14770310
HMR_5598 | glycine [extracellular] + Na+ [extracellular] + valine [cytosol] → glycine [cytosol] + Na+ [cytosol] + valine [extracellular] | several | - | SLC7A6 or SLC7A5 | 14770309, 14770310
HMR_5782 | glycine [cytosol] + Na+ [extracellular] + threonine [extracellular] → glycine [extracellular] + Na+ [cytosol] + threonine [cytosol] | several | - | SLC7A6 | 14770309, 14770310
HMR_5599 | glycine [extracellular] + Na+ [extracellular] + threonine [cytosol] → glycine [cytosol] + Na+ [cytosol] + threonine [extracellular] | several | - | SLC7A6 or SLC7A5 | 14770309, 14770310
HMR_5797 | glycine [cytosol] + homoserine [extracellular] + Na+ [extracellular] → glycine [extracellular] + homoserine [cytosol] + Na+ [cytosol] | several | - | SLC7A6 | 14770309, 14770310
HMR_5600 | glycine [extracellular] + homoserine [cytosol] + Na+ [extracellular] → glycine [cytosol] + homoserine [extracellular] + Na+ [cytosol] | several | - | SLC7A6 or SLC7A5 | 14770309, 14770310
HMR_5812 | glycine [cytosol] + isoleucine [extracellular] + Na+ [extracellular] → glycine [extracellular] + isoleucine [cytosol] + Na+ [cytosol] | several | - | SLC7A6 | 14770309, 14770310
HMR_5601 | glycine [extracellular] + isoleucine [cytosol] + Na+ [extracellular] → glycine [cytosol] + isoleucine [extracellular] + Na+ [cytosol] | several | - | SLC7A6 or SLC7A5 | 14770309, 14770310
HMR_5907 | glycine [cytosol] + lysine [extracellular] → glycine [extracellular] + lysine [cytosol] | several | - | SLC3A1 and SLC7A6 and SLC7A9 | 14770309, 14770310
HMR_5827 | glycine [extracellular] + lysine [cytosol] + Na+ [extracellular] → glycine [cytosol] + lysine [extracellular] + Na+ [cytosol] | several | - | SLC7A6 | 14770309, 14770310
HMR_5939 | glycine [cytosol] + ornithine [extracellular] → glycine [extracellular] + ornithine [cytosol] | several | - | SLC3A1 and SLC7A6 and SLC7A9 | 14770309, 14770310
HMR_5829 | glycine [extracellular] + Na+ [extracellular] + ornithine [cytosol] → glycine [cytosol] + Na+ [cytosol] + ornithine [extracellular] | several | - | SLC7A6 | 14770309, 14770310
HMR_5955 | glycine [cytosol] + histidine [extracellular] → glycine [extracellular] + histidine [cytosol] | several | - | SLC3A1 and SLC7A6 and SLC7A9 | 14770309, 14770310
HMR_6371 | glycine [extracellular] + H+ [extracellular] → glycine [cytosol] + H+ [cytosol] | several | - | SLC36A1 or SLC36A2 or SLC36A3 or SLC36A4 | 12748860
HMR_8734 | D-serine [cytosol] + glycine [extracellular] ⇌ D-serine [extracellular] + glycine [cytosol] | several | - | SLC3A2 and SLC7A10 | -
HMR_8733 | D-serine [cytosol] + glutamine [extracellular] ⇌ D-serine [extracellular] + glutamine [cytosol] | several | - | SLC3A2 and SLC7A10 | -
HMR_9191: HMR 9191 | D-serine [extracellular] → D-serine [cytosol] | several | - | SLC3A2 and SLC7A10 | -
HMR_5101 | glutamine [cytosol] + H+ [inner mitochondria] → glutamine [mitochondria] + H+ [mitochondria] | several | - | - | 11004451, 2015813
HMR_5102 | glutamine [mitochondria] + H+ [inner mitochondria] → glutamine [cytosol] + H+ [mitochondria] | several | - | - | -
GLNtm: L-Glutamine Transport via Electroneutral Transporter | glutamine [cytosol] → glutamine [mitochondria] | several | - | - | -
HMR_5124 | glycine [cytosol] ⇌ glycine [mitochondria] | several | - | SLC25A38 | 27476175
HMR_3848 | glycine [cytosol] ⇌ glycine [peroxisome] | several | - | - | -
GLYt2rL: Transport of Glycine   via Proton Symport, Reversible, Lysosomal | glycine [lysosome] + H+ [lysosome] ⇌ glycine [cytosol] + H+ [cytosol] | several | 2.7.1.31 | SLC36A1 | 11390972, 11959859
GLYGLYCNc: Hydrolysis of Glycylycine for Uptake | H2O + Glycyl-Glycine ⇌ 2 glycine | cytosol | - | CNDP2 or CNDP1 | 6993048, 4919261, 20178671, 12473676
GLYSARCNc: Hydrolysis of Glycylsarcosine for Uptake | H2O + Glycylsarcosine ⇌ glycine + sarcosine | cytosol | - | TPP1 | 6746633, 4778946, 7171621, 3293467
PROGLYPRO1c: Hydrolysis of Glycylproline | H2O + L-Prolinylglycine ⇌ glycine + proline | cytosol | - | PEPD | 15552267
LEUGLYHYc: Hydrolysis of Leucylglycine | H2O + Leucyl-Glycine ⇌ glycine + leucine | cytosol | 3.4.11.1 | - | -
GLYLEUHYDROc: Hydrolysis of Glycylleucine | H2O + Glycylleucine ⇌ glycine + leucine | cytosol | 3.4.11.2 | DPEP1 or CNDP2 | 4074331, 964683
GLYPROPRO1c: Hydrolysis of Prolylglycine | H2O + Glycylproline ⇌ glycine + proline | cytosol | 3.4.13.18 | PEPD | 14580160, 2317925, 18340504
HMR_5087 | proline [cytosol] → proline [extracellular] | several | - | SLC7A7 or SLC7A8 or SLC43A2 or SLC36A1 or SLC7A1 or SLC7A3 or SLC7A2 or SLC43A1 or SLC7A5 or LOC100469981 or LOC117796743 or LOC105235130 or LOC117796814 or ENSAMEG00000026078 or ENSAMEG00000026976 or LOC100473749 or ENSAMEG00000029068 or LOC117799458 or LOC100476441 | 12930836, 16288981, 911815, 10049700, 10574970, 11389679, 11557028, 11564694, 12824232, 14574404
HMR_5322 | Na+ [extracellular] + proline [extracellular] → Na+ [cytosol] + proline [cytosol] | several | - | SLC6A7 or SLC38A1 or SLC38A2 or SLC38A4 or SLC6A15 or SLC6A20 | 12845534, 10823827, 11452978, 15632147
HMR_5506 | proline [cytosol] + serine [extracellular] ⇌ proline [extracellular] + serine [cytosol] | several | - | SLC7A5 | 14770309, 14770310
HMR_5517 | methionine [cytosol] + proline [extracellular] ⇌ methionine [extracellular] + proline [cytosol] | several | - | SLC7A5 | 14770309, 14770310
HMR_5324 | methionine [extracellular] + Na+ [extracellular] → methionine [cytosol] + Na+ [cytosol] | several | - | SLC38A1 or SLC38A2 or SLC38A4 or SLC6A15 or SLC6A19 or SLC22A5 | 12845534
HMR_5073 | methionine [cytosol] → methionine [extracellular] | several | - | (SLC3A2 and SLC7A8) or SLC7A7 or SLC43A2 or SLC36A1 or SLC7A1 or SLC7A3 or SLC7A2 or SLC43A1 or SLC7A5 or LOC100469981 or LOC117796743 or LOC105235130 or LOC117796814 or ENSAMEG00000026078 or ENSAMEG00000026976 or LOC100473749 or ENSAMEG00000029068 or LOC117799458 or LOC100476441 | 12930836, 16288981, 911815, 10049700, 10574970, 11389679, 11557028, 11564694, 12824232, 14574404
HMR_5500 | methionine [cytosol] + serine [extracellular] ⇌ methionine [extracellular] + serine [cytosol] | several | - | SLC7A5 | 14770309, 14770310
HMR_5512 | methionine [cytosol] + tryptophan [extracellular] ⇌ methionine [extracellular] + tryptophan [cytosol] | several | - | SLC7A5 | 14770309, 14770310
HMR_5513 | methionine [cytosol] + phenylalanine [extracellular] ⇌ methionine [extracellular] + phenylalanine [cytosol] | several | - | SLC7A5 | 14770309, 14770310
HMR_5514 | methionine [cytosol] + tyrosine [extracellular] ⇌ methionine [extracellular] + tyrosine [cytosol] | several | - | SLC7A5 | 14770309, 14770310
HMR_5516 | leucine [cytosol] + methionine [extracellular] ⇌ leucine [extracellular] + methionine [cytosol] | several | - | SLC3A2 and SLC7A5 | 14770309, 14770310
HMR_5505 | leucine [cytosol] + serine [extracellular] ⇌ leucine [extracellular] + serine [cytosol] | several | - | SLC7A5 | 14770309, 14770310
HMR_5526 | leucine [cytosol] + tryptophan [extracellular] ⇌ leucine [extracellular] + tryptophan [cytosol] | several | - | SLC7A5 | 14770309, 14770310